(R,R)-butane-2,3-diol biosynthesis in Solidesulfovibrio carbinolicus

Class: Polyol metabolism. Proteins placed by automatic annotation (unreviewed entries).

Sub-pathway: (R,R)-butane-2,3-diol from pyruvate
Step 2 of 3: acetolactate decarboxylase (EC 4.1.1.5). Genes: C3Y92_14285 (A0A4P6HRN4)
  (2S)-2-acetolactate + H(+) = (R)-acetoin + CO2 [RHEA:21580]
